Protein biosynthesis > organelle machinery > plastidial ribosome biogenesis > small ribosomal subunit proteome > component uS17c
Oryza sativa Japonica Group, MapMan bin assignment (MapMan store resource 541)

Identifier: 17.6.2.3.17
Parent bin: Protein biosynthesis > organelle machinery > plastidial ribosome biogenesis > small ribosomal subunit proteome

Genes assigned to this bin (1):
- LOC_Os04g59494
